thiamine diphosphate biosynthesis IV (eukaryotes)

Organism: Zea mays NC350
Source: MaizeGDB_E2P2_NC350 E2P2 pathway table (computationally predicted pathway/genome database)

Steps:
1. 4-methyl-5-(2-phosphooxyethyl)thiazole + 4-amino-2-methyl-5-(diphosphooxymethyl)pyrimidine + H+ => thiamine phosphate + diphosphate (EC 2.5.1.3; THI-P-SYN-RXN)
   enzyme: thiamine phosphate synthase, encoded by Zm00036ab142710, Zm00036ab240490, Zm00036ab273200, Zm00036ab397860
2. thiamine phosphate + H2O => thiamine + phosphate (EC 3.1.3.100; RXNQT-4191)
   enzyme: thiamine phosphate phosphatase, encoded by Zm00036ab165790, Zm00036ab368950
3. thiamine + ATP => H+ + thiamine diphosphate + AMP (EC 2.7.6.2; THIAMIN-PYROPHOSPHOKINASE-RXN)
   enzyme: thiamine diphosphokinase, encoded by Zm00036ab135550, Zm00036ab146590, Zm00036ab294510, Zm00036ab319490

Genes (10): Zm00036ab142710, Zm00036ab240490, Zm00036ab273200, Zm00036ab397860, Zm00036ab165790, Zm00036ab368950, Zm00036ab135550, Zm00036ab146590, Zm00036ab294510, Zm00036ab319490

Identifier: PWY-6908
Synonyms: thiamin diphosphate biosynthesis IV (eukaryotes); vitamin B1 biosynthesis IV (eukaryotes); thiamine diphosphate biosynthesis (plants)
Pathway class: Thiamine Diphosphate Biosynthesis
Linked pathways: 4-amino-2-methyl-5-(diphosphooxymethyl)pyrimidine -> 4-amino-2-methyl-5-diphosphomethylpyrimidine biosynthesis II; 4-methyl-5-(2-phosphooxyethyl)thiazole -> thiazole biosynthesis III
Evidence in the reference record: computational

Summary (from the reference record of this pathway):
General Background Thiamine diphosphate, also known as vitamin B1, is known to play a fundamental role in energy metabolism. It is an essential cofactor for a variety of enzymes such as transketolase, pyruvate dehydrogenase, pyruvate decarboxylase, and α-ketoglutarate dehydrogenase [PMID 15326535]. Its discovery followed from the original early research on the anti-beriberi factor found in rice bran. Beriberi, a neurological disease, was particularly prevalent in Asia, where the refining of rice resulted in the removal of the thiamine-containing husk. Thiamine is synthesized de novo by microorganisms, plants and some lower eukaryotes (e.g. Plasmodium), but not by higher eukaryotes, which must obtain it through their diet. About This Pathway Thiamine biosynthesis is composed of the separate formation of the pyrimidine and thiazole moieties, which are subsequently coupled to form thiamine phosphate (see thiamine diphosphate biosynthesis II (Bacillus)). This pathway describes the last part of the thiamine biosynthesis pathway in Staphylococcus aureus - the coupling of the two moieties of thiamine, the thiazole and the pyrimidine, forming thiamine phosphate, and its phosphorylation to the biologically active form, thiamine diphosphate. While most bacteria achieve this phosphorylation in a single step, catalyzed by thiamine monophosphate kinase (thiL) (see thiamine diphosphate biosynthesis II (Bacillus)), eukaryotes lack that enzyme and instead utilize a pathway where thiamine phosphate is first dephosphorylated to thiamine, which is then diphosphorylated to thiamine diphosphate (see superpathway of thiamine diphosphate biosynthesis III (eukaryotes)) [PMID 19888457]. The first step in this pathway is catalyzed in Arabidopsis by the TH1 gene product, a multifunctional, chloroplast-localized protein capable of catalyzing several sequential steps in thiamine (vitamin B1) biosynthesis [PMID 17174261, 16666289]. The next step, Thiamine phosphate phosphatase, has been detected in partially purified Arabidopsis extracts, and was associated with a low molecular weight (~10 kD) protein [PMID 16666289]. However, the exact identity of this enzyme is still not known. The last step in the pathway is catalyzed in Arabidopsis by two similar cytosolic proteins, TPK1 and TPK2 [PMID 17611796]. The subcellular compartmentalization of thiamine biosynthesis is a subject of on-going investigation. While the Arabidopsis proteins TH1, ThiC, and TH1, which catalyze the early parts of the pathway, all localize to the chloroplasts [PMID 18048325, 18332905, 17174261, 11575719], the downstream TPK1 and TPK2 enzymes are both cytosolic in Arabidopsis [PMID 17611796], suggesting that intermediates in the vitamin B1 biosynthesis pathway may need to be transported out of organelles for TPP synthesis to be completed.
